Organism: Ananas comosus
Source: MapMan bin assignment (PLAZA 5.0)

GID ubiquitination complex (14):
- LOC109724692 (ubiquitin carboxyl-terminal hydrolase 14)
- LOC109717932 (WD repeat-containing protein 26-like)
- LOC109720736 (glucose-induced degradation protein 8 homolog)
- LOC109720545 (macrophage erythroblast attacher)
- Aco021600
- Aco005221
- LOC109714074 (WD repeat-containing protein 26-like)
- Aco014611
- LOC109727268 (ubiquitin-conjugating enzyme E2 4-like)
- LOC109720197 (WD repeat-containing protein 26)
- Aco020902
- LOC109709713 (protein RMD5 homolog A-like)
- LOC109726534 (ran-binding protein 10-like)
- LOC109714592 (ubiquitin-conjugating enzyme E2 4)

MapMan bin: Protein homeostasis > ubiquitin-proteasome system > N-degron pathways > Pro/N-degron pathway
Identifier: 19.2.1.3
Parent bin: Protein homeostasis > ubiquitin-proteasome system > N-degron pathways
Child terms with annotated genes: Protein homeostasis > ubiquitin-proteasome system > N-degron pathways > Pro/N-degron pathway > GID ubiquitination complex (14)
